alpha-Linolenic acid metabolism - Glutamicibacter halophytocola
KEGG pathway gar00592
Organism: Glutamicibacter halophytocola (Prokaryotes > Bacteria > Actinomycetota > Glutamicibacter)
Genes are placed on KEGG's reference pathway by orthology. The organism may not use every step.
Class: Metabolism > Lipid metabolism

Reactions:
  OPC8-CoA => trans-2-Enoyl-OPC8-CoA. OPC8-CoA + FAD <=> trans-2-Enoyl-OPC8-CoA + FADH2 (R07888, EC 1.3.3.6). Catalysed by acyl-CoA oxidase: AOZ07_08305.
  3-Oxo-OPC8-CoA => OPC6-CoA. OPC6-CoA + Acetyl-CoA <=> CoA + 3-Oxo-OPC8-CoA (R07891, EC 2.3.1.16). Catalysed by acetyl-CoA acyltransferase: AOZ07_10310, AOZ07_11275.
  OPC6-CoA => trans-2-Enoyl-OPC6-CoA. OPC6-CoA + FAD <=> trans-2-Enoyl-OPC6-CoA + FADH2 (R07892, EC 1.3.3.6). Catalysed by acyl-CoA oxidase: AOZ07_08305.
  3-Oxo-OPC6-CoA => OPC4-CoA. OPC4-CoA + Acetyl-CoA <=> CoA + 3-Oxo-OPC6-CoA (R07895, EC 2.3.1.16). Catalysed by acetyl-CoA acyltransferase: AOZ07_10310, AOZ07_11275.
  OPC4-CoA => trans-2-Enoyl-OPC4-CoA. OPC4-CoA + FAD <=> trans-2-Enoyl-OPC4-CoA + FADH2 (R07896, EC 1.3.3.6). Catalysed by acyl-CoA oxidase: AOZ07_08305.
  3-Oxo-OPC4-CoA => (+)-7-Isojasmonic acid CoA. (+)-7-Isojasmonic acid CoA + Acetyl-CoA <=> CoA + 3-Oxo-OPC4-CoA (R07899, EC 2.3.1.16). Catalysed by acetyl-CoA acyltransferase: AOZ07_10310, AOZ07_11275.
